Organism: Trifolium pratense
Source: MapMan bin assignment (PLAZA 5.0)

Genes assigned to this bin (1):
- TPR.G6424

MapMan bin: Solute transport > channels > VIC superfamily > voltage-gated calcium cation channel (TPC)
Identifier: 24.3.2.1
Parent bin: Solute transport > channels > VIC superfamily
